Organism: Neolewinella xylanilytica. Proteins placed by automatic annotation (unreviewed entries).

Other members. Genes: CLV84_1879 (A0A2S6IBP0)

Pathway: L-phenylalanine degradation (amino-acid degradation) in Neolewinella xylanilytica.
